Clusters of the STRING functional association network
Organism: Glycine max

Mixed, incl. GDP-mannose metabolic process, and GDP-mannose 3,5-epimerase: A0A0R0EI48, A0A0R0EJ12, LOC100780764, A0A0R0IPJ7, A0A0R0KV37, C6T8C4_SOYBN, GMP2, GMP1, G3E7M6_SOYBN, I1J8M6_SOYBN, I1JI22_SOYBN, I1JJB8_SOYBN, I1JS15_SOYBN, I1JX24_SOYBN, I1L759_SOYBN, I1LI05_SOYBN, I1LX30_SOYBN, I1N0L1_SOYBN, I1N344_SOYBN, I1N6T7_SOYBN, GME1, I1NCN7_SOYBN, I1NIP8_SOYBN, K7K549_SOYBN, K7KQ62_SOYBN, K7KVU9_SOYBN, K7L2J1_SOYBN, K7LRM0_SOYBN, K7MPN6_SOYBN, PMM_SOYBN
Mixed, incl. GDP-mannose biosynthetic process, and GDP-mannose 3,5-epimerase: A0A0R0EI48, A0A0R0EJ12, LOC100780764, A0A0R0IPJ7, A0A0R0KV37, C6T8C4_SOYBN, GMP2, GMP1, G3E7M6_SOYBN, I1JI22_SOYBN, I1JJB8_SOYBN, I1JX24_SOYBN, I1LX30_SOYBN, I1N0L1_SOYBN, I1N6T7_SOYBN, GME1, I1NIP8_SOYBN, K7K549_SOYBN, K7KQ62_SOYBN, K7KVU9_SOYBN, K7L2J1_SOYBN, K7LRM0_SOYBN, K7MPN6_SOYBN, PMM_SOYBN
GDP-mannose biosynthetic process, and GDP-mannose 3,5-epimerase: A0A0R0EI48, LOC100780764, A0A0R0KV37, C6T8C4_SOYBN, GMP1, G3E7M6_SOYBN, I1JI22_SOYBN, I1JJB8_SOYBN, I1JX24_SOYBN, I1LX30_SOYBN, I1N0L1_SOYBN, I1N6T7_SOYBN, GME1, I1NIP8_SOYBN, K7L2J1_SOYBN, PMM_SOYBN
Mixed, incl. L21-like superfamily, and Ribosomal protein L11, bacterial-type: LOC100500009, LOC100810898, C6T3Z2_SOYBN, I1K6W9_SOYBN, I1MID7_SOYBN
GDP-mannose 3,5-epimerase, and GDP-L-galactose/GDP-D-glucose phosphorylase: LOC100780764, G3E7M6_SOYBN, I1JJB8_SOYBN, I1N0L1_SOYBN, GME1, I1NIP8_SOYBN
GDP-mannose biosynthetic process, and Regulation of vitamin metabolic process: A0A0R0EI48, C6T8C4_SOYBN, GMP1, I1JI22_SOYBN, I1JX24_SOYBN, I1LX30_SOYBN, I1N6T7_SOYBN, PMM_SOYBN
Mannose-1-phosphate guanyltransferase, N-terminal domain, and FMN-dependent alpha-hydroxy acid dehydrogenase, active site: A0A0R0EJ12, A0A0R0IPJ7, GMP2, K7KQ62_SOYBN, K7MPN6_SOYBN
GDP-fucose biosynthesis: I1J8M6_SOYBN, I1JS15_SOYBN, I1L759_SOYBN, I1LI05_SOYBN, I1N344_SOYBN, I1NCN7_SOYBN
Synthesis of UDP-N-acetyl-glucosamine, and Phosphomannomutase activity: LOC100809847, A0A0R0EL27, A0A0R0ELF0, A0A0R0EVU4, A0A0R0FNE7, A0A0R0FNF0, A0A0R0HS18, A0A0R0JI04, A0A0R0KER6, A0A0R0L0W8, A0A0R0L7U9, A0A0R0LDN9, A0A0R0LE84, LOC100792835, GLYMA_U041600, I1JQ22_SOYBN, I1JZV0_SOYBN, I1K361_SOYBN, I1KRI1_SOYBN, I1L694_SOYBN, I1LA26_SOYBN, I1LD08_SOYBN, I1NDA5_SOYBN, K7KPA6_SOYBN, K7L0P3_SOYBN, K7LXE1_SOYBN, K7MKT1_SOYBN, K7MSW0_SOYBN, K7MXP3_SOYBN, K7N133_SOYBN
Synthesis of UDP-N-acetyl-glucosamine, and Phosphomannomutase activity: A0A0R0EL27, A0A0R0ELF0, A0A0R0EVU4, A0A0R0FNE7, A0A0R0FNF0, A0A0R0JI04, A0A0R0KER6, A0A0R0L0W8, A0A0R0L7U9, A0A0R0LDN9, A0A0R0LE84, LOC100792835, GLYMA_U041600, I1JQ22_SOYBN, I1K361_SOYBN, I1KRI1_SOYBN, I1L694_SOYBN, I1LA26_SOYBN, I1LD08_SOYBN, I1NDA5_SOYBN, K7KPA6_SOYBN, K7L0P3_SOYBN, K7MSW0_SOYBN, K7MXP3_SOYBN, K7N133_SOYBN
Synthesis of UDP-N-acetyl-glucosamine: A0A0R0FNF0, A0A0R0JI04, A0A0R0LDN9, A0A0R0LE84, LOC100792835, I1JQ22_SOYBN, I1K361_SOYBN, I1KRI1_SOYBN, I1L694_SOYBN, I1LA26_SOYBN, K7L0P3_SOYBN
GlmS/AgaS, SIS domain 1, and Glucosamine 6-phosphate N-acetyltransferase: A0A0R0JI04, A0A0R0LDN9, LOC100792835, I1JQ22_SOYBN, I1L694_SOYBN
Mixed, incl. Ribosomal protein L27, and Ribosomal protein L17: C6T1E2_SOYBN, C6TF54_SOYBN, I1JIN3_SOYBN, I1JWH9_SOYBN, I1KEX8_SOYBN
Phosphomannomutase activity, and UTP--glucose-1-phosphate uridylyltransferase: A0A0R0KER6, GLYMA_U041600, I1NDA5_SOYBN, K7KPA6_SOYBN, K7MXP3_SOYBN, K7N133_SOYBN
Galactose catabolism, and Gfo/Idh/MocA-like oxidoreductase, N-terminal: A0A0R0F370, A0A0R0F5B0, A0A0R0GHS6, A0A0R0IJW6, A0A0R0J3A5, A0A0R0JRH9, C6SWT9_SOYBN, I1JD96_SOYBN, I1JWX6_SOYBN, I1K0H0_SOYBN, I1KCQ8_SOYBN, I1KJ59_SOYBN, I1KMP3_SOYBN, I1KY24_SOYBN, I1L3Q7_SOYBN, I1L456_SOYBN, I1L5R8_SOYBN, I1L5Z2_SOYBN, I1LAA9_SOYBN, I1LWJ2_SOYBN, I1M0S4_SOYBN, I1M5B6_SOYBN, I1M9V9_SOYBN, I1MRT3_SOYBN, I1MTS1_SOYBN, I1N4B8_SOYBN, I1N634_SOYBN, I1N920_SOYBN, I1NH77_SOYBN, K7K9B1_SOYBN, K7KEX2_SOYBN, K7KX29_SOYBN, K7LNG1_SOYBN, K7MNX7_SOYBN, K7MS59_SOYBN, USP1
Galactose catabolism: A0A0R0F370, A0A0R0GHS6, A0A0R0J3A5, C6SWT9_SOYBN, I1JWX6_SOYBN, I1K0H0_SOYBN, I1KCQ8_SOYBN, I1KJ59_SOYBN, I1KMP3_SOYBN, I1L456_SOYBN, I1L5R8_SOYBN, I1L5Z2_SOYBN, I1LAA9_SOYBN, I1LWJ2_SOYBN, I1M0S4_SOYBN, I1M5B6_SOYBN, I1M9V9_SOYBN, I1MRT3_SOYBN, I1MTS1_SOYBN, I1N4B8_SOYBN, I1N634_SOYBN, I1N920_SOYBN, K7K9B1_SOYBN, K7KEX2_SOYBN, K7KX29_SOYBN, K7MS59_SOYBN
Galactose catabolism: A0A0R0F370, A0A0R0GHS6, A0A0R0J3A5, C6SWT9_SOYBN, I1K0H0_SOYBN, I1KCQ8_SOYBN, I1KJ59_SOYBN, I1L456_SOYBN, I1L5R8_SOYBN, I1M9V9_SOYBN, I1MRT3_SOYBN, I1MTS1_SOYBN, I1N634_SOYBN, I1N920_SOYBN, K7K9B1_SOYBN, K7KEX2_SOYBN, K7KX29_SOYBN
Mixed, incl. Galactokinase, N-terminal domain, and Aldose 1-epimerase: A0A0R0GHS6, A0A0R0J3A5, C6SWT9_SOYBN, I1K0H0_SOYBN, I1L456_SOYBN, I1L5R8_SOYBN, I1M9V9_SOYBN, I1MRT3_SOYBN, I1MTS1_SOYBN, I1N634_SOYBN, K7K9B1_SOYBN, K7KX29_SOYBN
Mixed, incl. Aldose 1-epimerase, and Galactokinase activity: A0A0R0GHS6, I1L456_SOYBN, I1L5R8_SOYBN, I1MRT3_SOYBN, I1MTS1_SOYBN, K7K9B1_SOYBN
Aldose 1-epimerase, and Lactose metabolic process: I1JWX6_SOYBN, I1KMP3_SOYBN, I1LWJ2_SOYBN, I1M0S4_SOYBN, I1M5B6_SOYBN, I1N4B8_SOYBN
Gfo/Idh/MocA-like oxidoreductase, N-terminal, and dTDP-glucose 4,6-dehydratase activity: A0A0R0JRH9, I1JD96_SOYBN, I1KY24_SOYBN, I1L3Q7_SOYBN, I1NH77_SOYBN, K7MNX7_SOYBN
Glycosyl-transferase family 4, and Glycogen breakdown (glycogenolysis): A0A0R0HHP2, A0A0R0JRA3, A0A0R0KYU3, I1JT81_SOYBN, I1JV77_SOYBN, I1K0Q0_SOYBN, I1K4X8_SOYBN, I1K9R3_SOYBN, I1KH63_SOYBN, I1LBN9_SOYBN, I1LGP9_SOYBN, I1M5M7_SOYBN, I1MCM1_SOYBN, K7K504_SOYBN, K7L7V6_SOYBN, K7M3G4_SOYBN, K7MKS9_SOYBN, K7MLK8_SOYBN, K7N057_SOYBN
Glycosyl-transferase family 4, and Glycogen breakdown (glycogenolysis): A0A0R0JRA3, A0A0R0KYU3, I1JT81_SOYBN, I1JV77_SOYBN, I1K4X8_SOYBN, I1K9R3_SOYBN, I1KH63_SOYBN, I1LGP9_SOYBN, I1M5M7_SOYBN, K7L7V6_SOYBN, K7M3G4_SOYBN, K7MLK8_SOYBN, K7N057_SOYBN
Mixed, incl. Glycosyl-transferase family 4, and Inositol phosphoceramide metabolic process: A0A0R0KYU3, I1JV77_SOYBN, I1K9R3_SOYBN, I1M5M7_SOYBN, K7L7V6_SOYBN, K7MLK8_SOYBN, K7N057_SOYBN
Mixed, incl. Glycosyl hydrolase family 32, C-terminal, and pfkB family carbohydrate kinase: GLYMA_U029400, A0A0R0EHB5, A0A0R0EI01, A0A0R0FCR4, A0A0R0FEB3, A0A0R0FFK3, A0A0R0FFQ5, A0A0R0FS60, A0A0R0GBE0, A0A0R0GC42, LOC100777487, LOC100795266, A0A0R0ICZ3, A0A0R0IF88, A0A0R0IPE3, LOC100808003, A0A0R0IWX0, LOC100810356, C6T354_SOYBN, C6T9Q9_SOYBN, C6TNU7_SOYBN, I1J756_SOYBN, I1JQ40_SOYBN, I1L667_SOYBN, I1L8B4_SOYBN, I1LH23_SOYBN, I1LYG8_SOYBN, I1M8A6_SOYBN, I1MCC4_SOYBN, I1MX99_SOYBN, I1MXA0_SOYBN, I1MXX4_SOYBN, I1NDC7_SOYBN, K7K4T1_SOYBN, K7KZB5_SOYBN, K7L150_SOYBN, K7L2J3_SOYBN, K7LN10_SOYBN, K7LPF2_SOYBN, K7M401_SOYBN, K7M402_SOYBN, K7M8F8_SOYBN, K7MLV1_SOYBN, K7N118_SOYBN
Mixed, incl. Glycosyl hydrolase family 32, C-terminal, and pfkB family carbohydrate kinase: GLYMA_U029400, A0A0R0EHB5, A0A0R0EI01, A0A0R0FEB3, A0A0R0FFQ5, A0A0R0FS60, A0A0R0GBE0, A0A0R0GC42, LOC100777487, LOC100795266, A0A0R0ICZ3, A0A0R0IF88, A0A0R0IPE3, LOC100808003, A0A0R0IWX0, LOC100810356, C6T9Q9_SOYBN, C6TNU7_SOYBN, I1J756_SOYBN, I1JQ40_SOYBN, I1L8B4_SOYBN, I1LH23_SOYBN, I1LYG8_SOYBN, I1M8A6_SOYBN, I1MCC4_SOYBN, I1MX99_SOYBN, I1MXA0_SOYBN, I1MXX4_SOYBN, I1NDC7_SOYBN, K7K4T1_SOYBN, K7KZB5_SOYBN, K7L2J3_SOYBN, K7LN10_SOYBN, K7LPF2_SOYBN, K7M401_SOYBN, K7M402_SOYBN, K7M8F8_SOYBN, K7MLV1_SOYBN, K7N118_SOYBN
Glycosyl hydrolase family 32, C-terminal, and pfkB family carbohydrate kinase: GLYMA_U029400, A0A0R0EHB5, A0A0R0EI01, A0A0R0FEB3, A0A0R0FFQ5, A0A0R0FS60, A0A0R0GBE0, A0A0R0GC42, LOC100777487, LOC100795266, A0A0R0IF88, A0A0R0IPE3, A0A0R0IWX0, LOC100810356, C6T9Q9_SOYBN, C6TNU7_SOYBN, I1J756_SOYBN, I1JQ40_SOYBN, I1L8B4_SOYBN, I1LYG8_SOYBN, I1M8A6_SOYBN, I1MCC4_SOYBN, I1MX99_SOYBN, I1MXA0_SOYBN, I1MXX4_SOYBN, I1NDC7_SOYBN, K7K4T1_SOYBN, K7KZB5_SOYBN, K7L2J3_SOYBN, K7LPF2_SOYBN, K7M402_SOYBN, K7M8F8_SOYBN, K7MLV1_SOYBN, K7N118_SOYBN
Glycosyl hydrolase family 32, C-terminal, and pfkB family carbohydrate kinase: GLYMA_U029400, A0A0R0EHB5, A0A0R0EI01, A0A0R0FEB3, A0A0R0FS60, A0A0R0GBE0, A0A0R0GC42, LOC100777487, LOC100795266, A0A0R0IF88, A0A0R0IPE3, A0A0R0IWX0, LOC100810356, C6TNU7_SOYBN, I1J756_SOYBN, I1JQ40_SOYBN, I1L8B4_SOYBN, I1M8A6_SOYBN, I1MCC4_SOYBN, I1MX99_SOYBN, I1MXA0_SOYBN, I1MXX4_SOYBN, I1NDC7_SOYBN, K7KZB5_SOYBN, K7L2J3_SOYBN, K7M402_SOYBN, K7M8F8_SOYBN, K7MLV1_SOYBN, K7N118_SOYBN
pfkB family carbohydrate kinase, and Glycosyl hydrolase family 32, C-terminal: GLYMA_U029400, A0A0R0FEB3, A0A0R0FS60, A0A0R0GBE0, A0A0R0GC42, LOC100777487, LOC100795266, A0A0R0IF88, A0A0R0IWX0, LOC100810356, C6TNU7_SOYBN, I1J756_SOYBN, I1JQ40_SOYBN, I1L8B4_SOYBN, I1M8A6_SOYBN, I1MX99_SOYBN, I1MXA0_SOYBN, I1MXX4_SOYBN, I1NDC7_SOYBN, K7KZB5_SOYBN, K7L2J3_SOYBN, K7M8F8_SOYBN, K7N118_SOYBN
pfkB family carbohydrate kinase, and Glycosyl hydrolase family 32, C-terminal: A0A0R0FEB3, A0A0R0GBE0, A0A0R0GC42, LOC100777487, LOC100795266, A0A0R0IF88, A0A0R0IWX0, LOC100810356, C6TNU7_SOYBN, I1J756_SOYBN, I1L8B4_SOYBN, I1M8A6_SOYBN, I1MXA0_SOYBN, I1MXX4_SOYBN, I1NDC7_SOYBN, K7M8F8_SOYBN, K7N118_SOYBN
pfkB family carbohydrate kinase, and Glycoside hydrolase, family 32, active site: A0A0R0FEB3, A0A0R0GC42, LOC100777487, LOC100795266, A0A0R0IF88, I1J756_SOYBN, I1L8B4_SOYBN, I1M8A6_SOYBN, I1MXA0_SOYBN, I1NDC7_SOYBN, K7M8F8_SOYBN
pfkB family carbohydrate kinase: A0A0R0FEB3, LOC100795266, I1J756_SOYBN, I1L8B4_SOYBN, I1NDC7_SOYBN
Mitochondrial small ribosomal subunit, and Bacterial trigger factor protein (TF): LOC100527419, C6SVZ1_SOYBN, C6TL42_SOYBN, I1JUR5_SOYBN, I1K3D6_SOYBN, I1KIB3_SOYBN, I1LIK9_SOYBN, I1LLT9_SOYBN, K7K214_SOYBN, K7KRK2_SOYBN
Mitochondrial small ribosomal subunit: I1JUR5_SOYBN, I1K3D6_SOYBN, I1LIK9_SOYBN, I1LLT9_SOYBN, K7KRK2_SOYBN
Digestion of dietary carbohydrate, and Pyrimidine salvage: GLYMA_U004500, GLYMA_U024600, LOC100819795, A0A0R0FX63, LOC100786683, A0A0R0H377, A0A0R0H6L0, A0A0R0KFG5, LOC100780774, LOC121174668, A0A0R0LJ61, I1J5A9_SOYBN, I1J7A3_SOYBN, I1JC13_SOYBN, I1JLH3_SOYBN, I1K7A3_SOYBN, I1LIC8_SOYBN, I1M299_SOYBN, I1M2Z0_SOYBN, I1MED1_SOYBN, I1MNL9_SOYBN, I1MNM0_SOYBN, I1MYW9_SOYBN, I1N1F2_SOYBN, I1NHE8_SOYBN, K7KBB4_SOYBN, K7KD84_SOYBN, K7KD85_SOYBN, K7L9K2_SOYBN, K7LNK1_SOYBN, K7LWI0_SOYBN, K7MX47_SOYBN
Mixed, incl. Digestion of dietary carbohydrate, and NHL repeat: GLYMA_U004500, GLYMA_U024600, A0A0R0FX63, LOC100786683, A0A0R0H377, A0A0R0KFG5, LOC100780774, LOC121174668, A0A0R0LJ61, I1J5A9_SOYBN, I1J7A3_SOYBN, I1JC13_SOYBN, I1JLH3_SOYBN, I1K7A3_SOYBN, I1LIC8_SOYBN, I1M299_SOYBN, I1M2Z0_SOYBN, I1MED1_SOYBN, I1MNL9_SOYBN, I1MYW9_SOYBN, I1N1F2_SOYBN, I1NHE8_SOYBN, K7KBB4_SOYBN, K7KD84_SOYBN, K7KD85_SOYBN, K7L9K2_SOYBN, K7LWI0_SOYBN
Mixed, incl. Alpha-amylase activity, and Phosphoglycolate phosphatase-like, domain 2: A0A0R0LJ61, I1J7A3_SOYBN, I1M299_SOYBN, I1MED1_SOYBN, I1MYW9_SOYBN, K7KD85_SOYBN
Mixed, incl. NHL repeat, and Digestion of dietary carbohydrate: GLYMA_U004500, GLYMA_U024600, A0A0R0H377, LOC100780774, LOC121174668, I1JC13_SOYBN, I1LIC8_SOYBN, I1M2Z0_SOYBN, I1MNL9_SOYBN, I1NHE8_SOYBN, K7L9K2_SOYBN, K7LWI0_SOYBN
NHL repeat, and Digestion of dietary carbohydrate: GLYMA_U024600, LOC121174668, I1MNL9_SOYBN, I1NHE8_SOYBN, K7L9K2_SOYBN, K7LWI0_SOYBN
Amino acid permease, and Amino acid transport across the plasma membrane: A0A0R0FUU5, LOC121173421, A0A0R0I764, A0A0R0IAD8, LOC100816567, A0A0R0JHE9, LOC100780128, LOC100810428, I1J840_SOYBN, I1J8L6_SOYBN, I1JGW0_SOYBN, I1JT36_SOYBN, I1K1U1_SOYBN, I1KZY5_SOYBN, I1L147_SOYBN, I1L151_SOYBN, I1MAW8_SOYBN, I1MKW7_SOYBN, I1MMJ2_SOYBN, I1N8D3_SOYBN, I1N8D4_SOYBN, I1NF79_SOYBN, I1NFE8_SOYBN, K7KKJ7_SOYBN, K7KN88_SOYBN, K7KNV3_SOYBN, K7KQF8_SOYBN, K7L630_SOYBN, K7LMX4_SOYBN, K7LNJ9_SOYBN, K7M778_SOYBN, K7MKH2_SOYBN, K7MLQ3_SOYBN
